Tyrosine metabolism in Photorhabdus thracensis
Subsystem of KBase model GCF_001010285.1, a genome-scale metabolic model of Photorhabdus thracensis. It holds 9 reactions and 10 genes.
The model file names no subsystems; reactions are grouped by the subsystem or pathway that their identifiers have in BiGG, VMH, KEGG or MetaCyc, so a group may be only a fragment of its pathway.

- 2,4-Dihydroxyhept-2-enedioate -> Pyruvate + 4-Oxobutanoate in the cytosol. rxn01203 (EC 4.1.2.-), encoded by VY86_RS12545.
- NADH + O2 + H+ + 3-Hydroxyphenylacetate -> H2O + NAD + Homoprotocatechuate in the cytosol. 3-Hydroxyphenylacetate,NADH:oxygen oxidoreductase (3-hydroxylating) (EC 1.14.13.3, 1.14.14.9), encoded by VY86_RS09160 and VY86_RS13810.
- O2 + Homoprotocatechuate -> H+ + 5-Carboxymethyl-2-hydroxymuconic semialdehyde in the cytosol. 3,4-Dihydroxyphenylacetate:oxygen 2,3-oxidoreductase (decyclizing) (EC 1.13.11.15), encoded by VY86_RS12520.
- H2O + NAD + 5-Carboxymethyl-2-hydroxymuconic semialdehyde -> NADH + 2 H+ + 5-Carboxymethyl-2-hydroxymuconate in the cytosol. 5-carboxymethyl-2-hydroxymuconic-semialdehyde:NAD+ oxidoreductase (EC 1.1.1.312, 1.2.1.45, 1.2.1.60), encoded by VY86_RS12515 and VY86_RS12535.
- 5-Carboxymethyl-2-hydroxymuconate <-> 5-Carboxy-2-oxohept-3-enedioate in the cytosol. 5-Carboxymethyl-2-hydroxymuconate delta2,delta4-2-oxo,delta3-isomerase (EC 5.3.3.10), encoded by VY86_RS12525.
- H+ + 5-Carboxy-2-oxohept-3-enedioate -> CO2 + 2-Hydroxyhepta-2,4-dienedioate in the cytosol. 5-Oxopent-3-ene-1,2,5-tricarboxylate carboxy-lyase (EC 4.1.1.68), encoded by VY86_RS12505 and VY86_RS12510.
- 2-Hydroxyhepta-2,4-dienedioate -> 2-Oxohept-3-enedioate in the cytosol. rxn02885 (EC 5.3.2.M1, 5.3.3.-), encoded by VY86_RS12505 and VY86_RS12510.
- 2,4-Dihydroxyhept-2-enedioate -> H2O + 2-Oxohept-3-enedioate in the cytosol. rxn02883 (EC 4.2.1.-), encoded by VY86_RS12540.
- NADH + O2 + H+ + 4-Hydroxyphenylacetate -> H2O + NAD + Homoprotocatechuate in the cytosol. 4-hydroxyphenylacetate,NADH:oxygen oxidoreductase (3-hydroxylating) (EC 1.14.13.3, 1.14.14.9), encoded by VY86_RS09160 and VY86_RS13810.

Genes: VY86_RS12505, VY86_RS12510, VY86_RS12545, VY86_RS12525, VY86_RS12520, VY86_RS12515, VY86_RS12535, VY86_RS09160, VY86_RS13810, VY86_RS12540